Bacteriochlorophyll biosynthesis (light-independent) in Methylobacterium symbioticum

Class: Porphyrin-containing compound metabolism. Proteins placed by automatic annotation (unreviewed entries).

Member: ferredoxin:protochlorophyllide reductase (ATP-dependent) (EC 1.3.7.7). Genes: bchL (MET9862_04789, A0A509EJ25), bchN (MET9862_04792, A0A509EKK8), bchB (MET9862_04791, A0A509ELM7)
  chlorophyllide a + oxidized 2[4Fe-4S]-[ferredoxin] + 2 ADP + 2 phosphate = protochlorophyllide a + reduced 2[4Fe-4S]-[ferredoxin] + 2 ATP + 2 H2O [RHEA:28202]
Member: magnesium-protoporphyrin IX monomethyl ester (oxidative) cyclase (EC 1.14.13.81). Genes: acsF (MET9862_05498, A0A509EN72)
  Mg-protoporphyrin IX 13-monomethyl ester + 3 NADPH + 3 O2 + 2 H(+) = 3,8-divinyl protochlorophyllide a + 3 NADP(+) + 5 H2O [RHEA:33235]
